Oxidative phosphorylation in Cohnella cholangitidis

Class: Energy metabolism. Proteins placed by automatic annotation (unreviewed entries).

Member: cytochrome-c oxidase (EC 7.1.1.9). Genes: ctaD (FPL14_18780, A0A7G5C793)
  4 Fe(II)-[cytochrome c] + O2 + 8 H(+)(in) = 4 Fe(III)-[cytochrome c] + 2 H2O + 4 H(+)(out) [RHEA:11436]
